One subsystem of KBase model GCF_000317795.1, a genome-scale metabolic model of Caldisphaera lagunensis DSM 15908: 30 reactions and 10 genes.
The model file names no subsystems; reactions are grouped by the subsystem or pathway that their identifiers have in BiGG, VMH, KEGG or MetaCyc, so a group may be only a fragment of its pathway.

1. inosine:phosphate alpha-D-ribosyltransferase, EC 2.4.2.1, 2.4.2.15
   Phosphate + Inosine <=> HYXN + Ribose 1-phosphate  (cytosol)
   Genes: CALAG_RS03995

2. Deoxyinosine:orthophosphate ribosyltransferase, EC 2.4.2.1, 2.4.2.4
   Phosphate + Deoxyinosine <=> HYXN + deoxyribose-1-phosphate  (cytosol)
   Genes: CALAG_RS03995

3. Deoxyadenosine:orthophosphate ribosyltransferase, EC 2.4.2.1
   Phosphate + Deoxyadenosine <=> Adenine + deoxyribose-1-phosphate  (cytosol)
   Genes: CALAG_RS03995

4. Adenine aminohydrolase, EC 3.5.4.2
   H2O + H+ + Adenine => NH3 + HYXN  (cytosol)
   Genes: ade [CALAG_RS02500]

5. Adenosine:phosphate alpha-D-ribosyltransferase, EC 2.4.2.1
   Phosphate + Adenosine <=> Adenine + Ribose 1-phosphate  (cytosol)
   Genes: CALAG_RS03995

6. guanosine:phosphate alpha-D-ribosyltransferase, EC 2.4.2.1, 2.4.2.15
   Phosphate + Guanosine <=> Guanine + Ribose 1-phosphate  (cytosol)
   Genes: CALAG_RS03995

7. GMP:diphosphate 5-phospho-alpha-D-ribosyltransferase, EC 2.4.2.22, 2.4.2.7, 2.4.2.8
   PRPP + Guanine => PPi + H+ + GMP  (cytosol)
   Genes: CALAG_RS06285 and CALAG_RS03075

8. Deoxyguanosine:orthophosphate ribosyltransferase, EC 2.4.2.1, 2.4.2.4
   Phosphate + Deoxyguanosine <=> Guanine + deoxyribose-1-phosphate  (cytosol)
   Genes: CALAG_RS03995

9. Xanthosine:orthophosphate ribosyltransferase, EC 2.4.2.-, 2.4.2.1
   Phosphate + Xanthosine <=> XAN + Ribose 1-phosphate  (cytosol)
   Genes: CALAG_RS03995

10. XMP:pyrophosphate phosphoribosyltransferase, EC 2.4.2.22, 2.4.2.8
   PRPP + XAN => PPi + H+ + XMP  (cytosol)
   Genes: CALAG_RS06285 and CALAG_RS03075

11. Xanthosine-5'-phosphate:L-glutamine amido-ligase (AMP-forming), EC 6.3.5.2
   H2O + ATP + L-Glutamine + XMP => PPi + AMP + L-Glutamate + 3 H+ + GMP  (cytosol)
   Genes: guaA [CALAG_RS02495]

12. IMP:NAD+ oxidoreductase, EC 1.1.1.205
   H2O + NAD + IMP <=> NADH + H+ + XMP  (cytosol)
   Genes: guaB [CALAG_RS02505]

13. rxn04457
   5-Hydroxy-2-oxo-4-ureido-2,5-dihydro-1H-imidazole-5-carboxylate => CO2 + (R)-Allantoin  (cytosol)

14. ATP:GDP phosphotransferase, EC 2.7.4.6
   ATP + GDP <=> ADP + GTP  (cytosol)
   Genes: ndk [CALAG_RS02210]

15. ATP:IDP phosphotransferase, EC 2.7.4.6
   ATP + IDP <=> ADP + ITP  (cytosol)
   Genes: ndk [CALAG_RS02210]

16. ATP:dGDP phosphotransferase, EC 2.7.4.6
   ATP + dGDP <=> ADP + dGTP  (cytosol)
   Genes: ndk [CALAG_RS02210]

17. ATP:sulfate adenylyltransferase, EC 2.7.7.4
   ATP + Sulfate <=> PPi + APS  (cytosol)
   Genes: sat [CALAG_RS05150]

18. ATP:adenylylsulfate 3'-phosphotransferase, EC 2.7.1.25
   ATP + APS <=> ADP + 3-phosphoadenylylsulfate + H+  (cytosol)
   Genes: cysC [CALAG_RS05160]

19. ATP:carbamate phosphotransferase, EC 2.7.2.2
   ATP + CO2 + NH3 <=> ADP + 2 H+ + Carbamoylphosphate  (cytosol)
   Genes: arcC [CALAG_RS06530]

20. ATP:dADP phosphotransferase, EC 2.7.4.6
   ATP + dADP <=> ADP + dATP  (cytosol)
   Genes: ndk [CALAG_RS02210]

21. (S)-ureidoglycolate amidohydrolase (decarboxylating), EC 3.5.1.116, 3.5.3.19
   CO2 + 2 NH3 + Glyoxalate => H2O + 2 H+ + Ureidoglycolate  (cytosol)

22. Allantoate amidinohydrolase, EC 3.5.3.4
   Urea + Ureidoglycolate => H2O + Allantoate  (cytosol)

23. AMP aminohydrolase, EC 3.5.4.17, 3.5.4.6
   NH3 + IMP => H2O + AMP + H+  (cytosol)

24. xanthine:NAD+ oxidoreductase, EC 1.1.1.204, 1.17.1.4
   NADH + H+ + Urate => H2O + NAD + XAN  (cytosol)

25. 2'-Deoxyadenosine 5'-triphosphate:oxydized-thioredoxin 2'-oxidoreductase, EC 1.17.4.2
   ATP + trdrd => H2O + dATP + trdox  (cytosol)

26. Ribose-5-phosphate:ammonia ligase (ADP-forming), EC 6.3.4.7
   ATP + NH3 + ribose-5-phosphate => ADP + Phosphate + H+ + 5-Phosphoribosylamine  (cytosol)

27. 5-Phospho-D-ribosylamine:glycine ligase (ADP-forming), EC 6.3.4.13
   ATP + Glycine + 5-Phosphoribosylamine => ADP + Phosphate + H+ + GAR  (cytosol)

28. 2'-Deoxyguanosine 5'-triphosphate:oxydized-thioredoxin 2'-oxidoreductase, EC 1.17.4.2
   GTP + trdrd => H2O + dGTP + trdox  (cytosol)

29. 5'-Phosphoribosylformylglycinamide:L-glutamine amido-ligase (ADP-forming), EC 6.3.5.3
   H2O + ATP + L-Glutamine + N-Formyl-GAR => ADP + Phosphate + L-Glutamate + H+ + 5'-Phosphoribosylformylglycinamidine  (cytosol)

30. 2-(Formamido)-N1-(5-phosphoribosyl)acetamidine cyclo-ligase (ADP-forming), EC 6.3.3.1
   ATP + 5'-Phosphoribosylformylglycinamidine => ADP + Phosphate + H+ + AIR  (cytosol)

Subsystem: Purine metabolism